A KEGG organism pathway
Organism: Staphylococcus warneri (Prokaryotes > Bacteria > Bacilli > Staphylococcus)
Genes are placed on KEGG's reference pathway by orthology. The organism may not use every step.

[Reactions]
* Oxaloacetate + Propanoyl-CoA <=> 2-Methylcitrate. 2-Methylcitrate + CoA <=> Propanoyl-CoA + Oxaloacetate + H2O (R00931, EC 2.3.3.5). Catalysed by 2-methylcitrate synthase: A284_05315.
* (Z)-But-2-ene-1,2,3-tricarboxylate <=> (2S,3R)-3-Hydroxybutane-1,2,3-tricarboxylate. (2S,3R)-3-Hydroxybutane-1,2,3-tricarboxylate <=> (Z)-But-2-ene-1,2,3-tricarboxylate + H2O (R04425, EC 4.2.1.99). Catalysed by aconitate hydratase A / 2-methylisocitrate dehydratase: A284_06880.
* Propanoyl-CoA <=> Propionyladenylate. Propionyladenylate + CoA <=> AMP + Propanoyl-CoA (R00926, EC 6.2.1.1). Catalysed by acetyl-CoA synthetase: A284_01405, A284_05115.
* Propionyladenylate <=> Propanoate. ATP + Propanoate <=> Diphosphate + Propionyladenylate (R01354, EC 6.2.1.1). Catalysed by acetyl-CoA synthetase: A284_01405, A284_05115.
* Propanoyl phosphate <=> Propanoyl-CoA. Propanoyl-CoA + Orthophosphate <=> Propanoyl phosphate + CoA (R00921, EC 2.3.1.8). Catalysed by phosphate acetyltransferase: eutD (A284_10365).
* 2-Oxobutanoate <=> Propanoyl-CoA. 2-Oxobutanoate + CoA <=> Propanoyl-CoA + Formate (R06987, EC 2.3.1.54). Catalysed by formate C-acetyltransferase: A284_00780.
* Thiamin diphosphate + 2-Oxobutanoate => 2-(alpha-Hydroxypropyl)thiamine diphosphate. 2-Oxobutanoate + Thiamin diphosphate <=> 2-(alpha-Hydroxypropyl)thiamine diphosphate + CO2 (R10996, EC 1.2.4.4). Catalysed by 2-oxoisovalerate dehydrogenase E1 component subunit alpha: A284_06145; 2-oxoisovalerate dehydrogenase E1 component subunit beta: A284_06150.
* 2-(alpha-Hydroxypropyl)thiamine diphosphate + Enzyme N6-(lipoyl)lysine <=> Enzyme N6-(S-propyldihydrolipoyl)lysine + Thiamin diphosphate (R10997, EC 1.2.4.4). Catalysed by 2-oxoisovalerate dehydrogenase E1 component subunit alpha: A284_06145; 2-oxoisovalerate dehydrogenase E1 component subunit beta: A284_06150.
* Enzyme N6-(S-propyldihydrolipoyl)lysine => Enzyme N6-(dihydrolipoyl)lysine + Propanoyl-CoA. Propanoyl-CoA + Enzyme N6-(dihydrolipoyl)lysine <=> CoA + Enzyme N6-(S-propyldihydrolipoyl)lysine (R10998, EC 2.3.1.168). Catalysed by 2-oxoisovalerate dehydrogenase E2 component (dihydrolipoyl transacylase): A284_06155.
* Enzyme N6-(dihydrolipoyl)lysine => Enzyme N6-(lipoyl)lysine. Enzyme N6-(dihydrolipoyl)lysine + NAD+ <=> Enzyme N6-(lipoyl)lysine + NADH + H+ (R07618, EC 1.8.1.4). Catalysed by dihydrolipoyl dehydrogenase: A284_02065, A284_06140, A284_08350.
* Propanoate <=> Propanoyl phosphate. ATP + Propanoate <=> ADP + Propanoyl phosphate (R01353, EC 2.7.2.1). Catalysed by acetate kinase: A284_05240.
* Propenoyl-CoA => Propanoyl-CoA. Propanoyl-CoA + NADP+ <=> Propenoyl-CoA + NADPH + H+ (R00919, EC 1.3.1.-). Catalysed by acrylyl-CoA reductase (NADPH): A284_02625.
* beta-Alanine <=> 3-Oxopropanoate. beta-Alanine + 2-Oxoglutarate <=> 3-Oxopropanoate + L-Glutamate (R00908, EC 2.6.1.19). Catalysed by 4-aminobutyrate aminotransferase: A284_01480.
* Acetyl-CoA => Malonyl-CoA. ATP + Acetyl-CoA + HCO3- <=> ADP + Orthophosphate + Malonyl-CoA (R00742, EC 6.4.1.2). Catalysed by acetyl-CoA carboxylase, biotin carboxylase subunit: A284_05710, A284_06100; acetyl-CoA carboxylase carboxyl transferase subunit alpha: A284_05295; acetyl-CoA carboxylase carboxyl transferase subunit beta: A284_05290; acetyl-CoA carboxylase biotin carboxyl carrier protein: A284_05705, A284_06095.
* Succinate <=> Succinyl-CoA. ATP + Succinate + CoA <=> ADP + Orthophosphate + Succinyl-CoA (R00405, EC 6.2.1.5). Catalysed by succinyl-CoA synthetase alpha subunit: A284_07380; succinyl-CoA synthetase beta subunit: sucC (A284_07385).
* 2-Hydroxybutanoic acid <=> 2-Oxobutanoate. 2-Hydroxybutanoic acid + NAD+ <=> 2-Oxobutanoate + NADH + H+ (R01000, EC 1.1.1.27). Catalysed by L-lactate dehydrogenase: A284_01500.

Name of this pathway: Propanoate metabolism - Staphylococcus warneri
KEGG pathway swa00640
Class: Metabolism > Carbohydrate metabolism
